One subsystem of EMBL GEMs Photobacterium profundum SS9, a genome-scale metabolic model of Photobacterium profundum SS9: 4 reactions and 4 genes.
The model file names no subsystems; reactions are grouped by the subsystem or pathway that their identifiers have in BiGG, VMH, KEGG or MetaCyc, so a group may be only a fragment of its pathway.

1. FMNH2 dependent monooxygenase
   Reduced FMN + O2 + Taurine → Aminoacetaldehyde + FMN + H+ + H2O + Sulfite  (cytosol)

2. Aminoacetaldehyde oxidation
   Aminoacetaldehyde + H2O + NAD+ → Glycine + 2 H+ + NADH  (cytosol)
   Genes: WP_011218462.1 or WP_011220395.1

3. Sulfite reductase (NADPH2), EC 1.8.1.2
   5 H+ + 3 NADPH + Sulfite → 3 H2O + Hydrogen sulfide + 3 NADP+  (cytosol)
   Genes: WP_011219867.1 and WP_011219868.1

4. Thiosulfate Reductase, EC 2.8.1.3
   2 Reduced glutathione + Thiosulfate ⇌ Oxidized glutathione + Hydrogen sulfide + Sulfite  (cytosol)

Subsystem: Sulfur metabolism